Pathway: Valine, leucine and isoleucine degradation - Filimonas lacunae
KEGG pathway fln00280
Organism: Filimonas lacunae (Prokaryotes > Bacteria > Bacteroidota > Filimonas)
The steps and any description are KEGG's general ones. This genome's genes are matched to them by orthology.
Class: Metabolism > Amino acid metabolism

## Reactions
- L-Leucine <=> 4-Methyl-2-oxopentanoate. L-Leucine + 2-Oxoglutarate <=> 4-Methyl-2-oxopentanoate + L-Glutamate (R01090, EC 2.6.1.42). Catalysed by branched-chain amino acid aminotransferase: FLA_0120.
- 4-Methyl-2-oxopentanoate + Thiamin diphosphate => 3-Methyl-1-hydroxybutyl-ThPP. 4-Methyl-2-oxopentanoate + Thiamin diphosphate <=> 3-Methyl-1-hydroxybutyl-ThPP + CO2 (R07601, EC 1.2.4.4). Catalysed by 2-oxoisovalerate dehydrogenase E1 component: FLA_5660, FLA_4776.
- 3-Methyl-1-hydroxybutyl-ThPP + Enzyme N6-(lipoyl)lysine <=> [Dihydrolipoyllysine-residue (2-methylpropanoyl)transferase] S-(3-methylbutanoyl)dihydrolipoyllysine + Thiamin diphosphate (R07602, EC 1.2.4.4). Catalysed by 2-oxoisovalerate dehydrogenase E1 component: FLA_5660, FLA_4776.
- Enzyme N6-(dihydrolipoyl)lysine => Enzyme N6-(lipoyl)lysine. Enzyme N6-(dihydrolipoyl)lysine + NAD+ <=> Enzyme N6-(lipoyl)lysine + NADH + H+ (R07618, EC 1.8.1.4). Catalysed by dihydrolipoyl dehydrogenase: FLA_0615.
- 3-Methylcrotonyl-CoA => 3-Methylglutaconyl-CoA. ATP + 3-Methylcrotonyl-CoA + HCO3- <=> ADP + Orthophosphate + 3-Methylglutaconyl-CoA (R04138, EC 6.4.1.4). Catalysed by 3-methylcrotonyl-CoA carboxylase beta subunit: FLA_4420.
- (S)-3-Hydroxy-3-methylglutaryl-CoA => Acetoacetate. (S)-3-Hydroxy-3-methylglutaryl-CoA <=> Acetyl-CoA + Acetoacetate (R01360, EC 4.1.3.4). Catalysed by hydroxymethylglutaryl-CoA lyase: FLA_4243.
- (S)-Methylmalonyl-CoA <=> (R)-Methylmalonyl-CoA. (R)-Methylmalonyl-CoA <=> (S)-Methylmalonyl-CoA (R02765, EC 5.1.99.1). Catalysed by methylmalonyl-CoA/ethylmalonyl-CoA epimerase: FLA_5048.
- (R)-Methylmalonyl-CoA <=> Succinyl-CoA (R00833, EC 5.4.99.2). Catalysed by methylmalonyl-CoA mutase, C-terminal domain: FLA_5037.
- 3-Methyl-2-oxobutanoic acid + Thiamin diphosphate => 2-Methyl-1-hydroxypropyl-ThPP. 3-Methyl-2-oxobutanoic acid + Thiamin diphosphate <=> 2-Methyl-1-hydroxypropyl-ThPP + CO2 (R07599, EC 1.2.4.4). Catalysed by 2-oxoisovalerate dehydrogenase E1 component: FLA_5660, FLA_4776.
- 2-Methyl-1-hydroxypropyl-ThPP + Enzyme N6-(lipoyl)lysine <=> [Dihydrolipoyllysine-residue (2-methylpropanoyl)transferase] S-(2-methylpropanoyl)dihydrolipoyllysine + Thiamin diphosphate (R07600, EC 1.2.4.4). Catalysed by 2-oxoisovalerate dehydrogenase E1 component: FLA_5660, FLA_4776.
- (S)-3-Methyl-2-oxopentanoic acid + Thiamin diphosphate => 2-Methyl-1-hydroxybutyl-ThPP. (S)-3-Methyl-2-oxopentanoic acid + Thiamin diphosphate <=> 2-Methyl-1-hydroxybutyl-ThPP + CO2 (R07603, EC 1.2.4.4). Catalysed by 2-oxoisovalerate dehydrogenase E1 component: FLA_5660, FLA_4776.
- Enzyme N6-(lipoyl)lysine + 2-Methyl-1-hydroxybutyl-ThPP => [Dihydrolipoyllysine-residue (2-methylpropanoyl)transferase] S-(2-methylbutanoyl)dihydrolipoyllysine + Thiamin diphosphate. 2-Methyl-1-hydroxybutyl-ThPP + Enzyme N6-(lipoyl)lysine <=> [Dihydrolipoyllysine-residue (2-methylpropanoyl)transferase] S-(2-methylbutanoyl)dihydrolipoyllysine + Thiamin diphosphate (R07604, EC 1.2.4.4). Catalysed by 2-oxoisovalerate dehydrogenase E1 component: FLA_5660, FLA_4776.
- 2-Methylacetoacetyl-CoA => Propanoyl-CoA + Acetyl-CoA. Propanoyl-CoA + Acetyl-CoA <=> CoA + 2-Methylacetoacetyl-CoA (R00927, EC 2.3.1.16). Catalysed by acetyl-CoA acyltransferase: FLA_6166.
- Acetyl-CoA <=> Acetoacetyl-CoA. 2 Acetyl-CoA <=> CoA + Acetoacetyl-CoA (R00238, EC 2.3.1.16, 2.3.1.9). Catalysed by acetyl-CoA C-acetyltransferase: FLA_1771; acetyl-CoA acyltransferase: FLA_6166.
- (S)-3-Hydroxyisobutyrate <=> (S)-Methylmalonate semialdehyde. (S)-3-Hydroxyisobutyrate + NAD+ <=> (S)-Methylmalonate semialdehyde + NADH + H+ (R05066, EC 1.1.1.31). Catalysed by 3-hydroxyisobutyrate dehydrogenase: FLA_2496, FLA_2131.
- (S)-Methylmalonate semialdehyde => Methylmalonate. (S)-Methylmalonate semialdehyde + NAD+ + H2O <=> Methylmalonate + NADH + H+ (R03869, EC 1.2.1.3). Catalysed by aldehyde dehydrogenase (NAD+): FLA_0022, FLA_1412, FLA_5956.
- Acetoacetate <=> Acetoacetyl-CoA. Succinyl-CoA + Acetoacetate <=> Succinate + Acetoacetyl-CoA (R00410, EC 2.8.3.5). Catalysed by 3-oxoacid CoA-transferase subunit A: FLA_4635; 3-oxoacid CoA-transferase subunit B: FLA_4634.
- L-Valine <=> 3-Methyl-2-oxobutanoic acid. L-Valine + 2-Oxoglutarate <=> 3-Methyl-2-oxobutanoic acid + L-Glutamate (R01214, EC 2.6.1.42). Catalysed by branched-chain amino acid aminotransferase: FLA_0120.
- L-Isoleucine <=> (S)-3-Methyl-2-oxopentanoic acid. L-Isoleucine + 2-Oxoglutarate <=> (S)-3-Methyl-2-oxopentanoic acid + L-Glutamate (R02199, EC 2.6.1.42). Catalysed by branched-chain amino acid aminotransferase: FLA_0120.
